Organism: Pseudomonas vranovensis. Proteins placed by automatic annotation (unreviewed entries).

Member: GDP-mannose 6-dehydrogenase (EC 1.1.1.132). Genes: BHU25_15120 (A0A423DJD2), BHU25_14445 (A0A423DMM2)
  GDP-alpha-D-mannose + 2 NAD(+) + H2O = GDP-alpha-D-mannuronate + 2 NADH + 3 H(+) [RHEA:21728]
Member: mannuronan 5-epimerase (EC 5.1.3.37). Genes: BHU25_15145 (A0A423DJB8), BHU25_14395 (A0A423DMN5)
  [(1->4)-beta-D-mannuronosyl](n) = [alginate](n) [RHEA:45572]
Other members. Genes: BHU25_15170 (A0A423DJB4), BHU25_15165 (A0A423DJB6), BHU25_15150 (A0A423DJB7), BHU25_15160 (A0A423DJD6), BHU25_14420 (A0A423DMJ6), BHU25_14415 (A0A423DML1), BHU25_14405 (A0A423DMM1), BHU25_14410 (A0A423DMM7), BHU25_05680 (A0A423DWB6)

Pathway: alginate biosynthesis (glycan biosynthesis) in Pseudomonas vranovensis.
